Coenzyme A biosynthesis in Jeotgalibacillus malaysiensis

Class: Cofactor biosynthesis. Proteins placed by automatic annotation (unreviewed entries).

Sub-pathway: CoA from (R)-pantothenate
Step 1 of 5: pantothenate kinase (EC 2.7.1.33). Genes: coaX (JMA_00880, A0A0B5AGE2)
  (R)-pantothenate + ATP = (R)-4'-phosphopantothenate + ADP + H(+) [RHEA:16373]
Step 3 of 5: phosphopantothenoylcysteine decarboxylase (EC 4.1.1.36); phosphopantothenate--cysteine ligase (CTP) (EC 6.3.2.5). Genes: coaBC (JMA_16290, A0A0B5ALG2)
  N-[(R)-4-phosphopantothenoyl]-L-cysteine + H(+) = (R)-4'-phosphopantetheine + CO2 [RHEA:16793]
  (R)-4'-phosphopantothenate + L-cysteine + CTP = N-[(R)-4-phosphopantothenoyl]-L-cysteine + CMP + diphosphate + H(+) [RHEA:19397]
Step 4 of 5: pantetheine-phosphate adenylyltransferase (EC 2.7.7.3). Genes: coaD (JMA_15720, A0A0B5ASA1)
  (R)-4'-phosphopantetheine + ATP + H(+) = 3'-dephospho-CoA + diphosphate [RHEA:19801]
Step 5 of 5: dephospho-CoA kinase (EC 2.7.1.24). Genes: coaE (JMA_24140, A0A0B5ANK8)
  3'-dephospho-CoA + ATP = ADP + CoA + H(+) [RHEA:18245]
